Glycerophospholipid metabolism in Marinobacter algicola DG893

Class: Membrane lipid metabolism. Proteins placed by automatic annotation (unreviewed entries).

Member: glycerol-3-phosphate dehydrogenase [NAD(P)(+)] (EC 1.1.1.94); glycerol-3-phosphate dehydrogenase (NAD(+)) (EC 1.1.1.8). Genes: gpsA (MDG893_06880, A6EVR3)
  sn-glycerol 3-phosphate + NAD(+) = dihydroxyacetone phosphate + NADH + H(+) [RHEA:11092]
  sn-glycerol 3-phosphate + NADP(+) = dihydroxyacetone phosphate + NADPH + H(+) [RHEA:11096]
